S-adenosylmethioninamine biosynthesis in Monosporascus ibericus

Class: Amine and polyamine biosynthesis. Proteins placed by automatic annotation (unreviewed entries).

Other members. Genes: DL764_009133 (A0A4Q4SYI8)
